Phospholipid metabolism in Calderihabitans maritimus

Class: Lipid metabolism. Proteins placed by automatic annotation (unreviewed entries).

Member: acyl phosphate:glycerol-3-phosphate acyltransferase (EC 2.3.1.275). Genes: plsY (KKC1_23770, A0A1Z5HV01)
  an acyl phosphate + sn-glycerol 3-phosphate = a 1-acyl-sn-glycero-3-phosphate + phosphate [RHEA:34075]
Member: phosphate acyltransferase (EC 2.3.1.274). Genes: plsX (KKC1_02390, A0A1Z5HNX2)
  a fatty acyl-[ACP] + phosphate = an acyl phosphate + holo-[ACP] [RHEA:42292]
